Pathway: Quorum sensing - Sphingomonas panacisoli
KEGG pathway spai02024
Organism: Sphingomonas panacisoli (Prokaryotes > Bacteria > Alphaproteobacteria > Sphingomonas)
Genes are placed on KEGG's reference pathway by orthology. The organism may not use every step.
Only part of this genome's gene assignments is listed here.
Class: Cellular Processes > Cellular community - prokaryotes

## Interactions and regulation (reference wiring, genes placed by orthology)
  Key: -> activation, -| inhibition, => induced expression, =| repressed expression, --- binding, -+- dissociation, ..> indirect effect, -/- lost interaction, ... state change.
  FPZ24_01090 [crp] => FPZ24_03585 [zur]

## Genes
  ribA (FPZ24_16290): GTP cyclohydrolase II [K01497; EC 3.5.4.25]
  FPZ24_05245: 3-deoxy-7-phosphoheptulonate synthase class II [K01626; EC 2.5.1.54]
  FPZ24_06815: anthranilate synthase component I [K01657; EC 4.1.3.27]
  FPZ24_06805: aminodeoxychorismate/anthranilate synthase component II [K01658; EC 4.1.3.27]
  FPZ24_01570: long-chain fatty acid--CoA ligase [K01897; EC 6.2.1.3]
  FPZ24_12260: long-chain fatty acid--CoA ligase [K01897; EC 6.2.1.3]
  FPZ24_06080: ABC transporter substrate-binding protein [K02035]
  secA (FPZ24_09330): preprotein translocase subunit SecA [K03070; EC 7.4.2.8]
  secB (FPZ24_05415): preprotein translocase subunit SecB [K03071]
  secE (FPZ24_11365): preprotein translocase subunit SecE [K03073]
  secG (FPZ24_08990): preprotein translocase subunit SecG [K03075]
  secY (FPZ24_05810): preprotein translocase subunit SecY [K03076]
  FPZ24_07460: signal recognition particle protein [K03106; EC 3.6.5.4]
  ftsY (FPZ24_07435): fused signal recognition particle receptor [K03110]
  yajC (FPZ24_02205): preprotein translocase subunit YajC [K03210]
  yidC (FPZ24_06290): YidC/Oxa1 family membrane protein insertase [K03217]
  FPZ24_03585: transcriptional repressor [K09823]
  FPZ24_01090: Crp/Fnr family transcriptional regulator [K10914]
  ribD (FPZ24_01130): bifunctional diaminohydroxyphosphoribosylaminopyrimidine deaminase/5-amino-6-(5-phosphoribosylamino)uracil reductase RibD [K11752; EC 3.5.4.26, 1.1.1.193]
